External stimuli response > pathogen > pattern-triggered immunity (PTI) network > bacterial elicitor response
Cucumis sativus L., MapMan bin assignment (PLAZA 5.0)

Identifier: 26.9.1.1
Parent bin: External stimuli response > pathogen > pattern-triggered immunity (PTI) network
Child terms with annotated genes: External stimuli response > pathogen > pattern-triggered immunity (PTI) network > bacterial elicitor response > FLS2-BAK1 flagellin receptor complex (10); External stimuli response > pathogen > pattern-triggered immunity (PTI) network > bacterial elicitor response > protein kinase (BSK1) (3); External stimuli response > pathogen > pattern-triggered immunity (PTI) network > bacterial elicitor response > protein kinase (PCRK) (2)

External stimuli response > pathogen > pattern-triggered immunity (PTI) network > bacterial elicitor response > FLS2-BAK1 flagellin receptor complex (10):
- CsaV3_1G034300
- CsaV3_4G004920
- CsaV3_4G009310
- CsaV3_4G025040
- CsaV3_5G026710
- CsaV3_6G002890
- CsaV3_6G016800
- CsaV3_6G051540
- CsaV3_7G006290
- CsaV3_UNG181390

External stimuli response > pathogen > pattern-triggered immunity (PTI) network > bacterial elicitor response > protein kinase (BSK1) (3):
CsaV3_6G012760, CsaV3_4G037140, CsaV3_6G031680

External stimuli response > pathogen > pattern-triggered immunity (PTI) network > bacterial elicitor response > protein kinase (PCRK) (2):
- CsaV3_6G016790
- CsaV3_6G036600
